Tricarboxylic acid cycle in Starkeya nomas

Class: Carbohydrate metabolism. Proteins placed by automatic annotation (unreviewed entries).

Sub-pathway: isocitrate from oxaloacetate
Step 1 of 2: citrate synthase (unknown stereospecificity) (EC 2.3.3.16); citrate (Si)-synthase (EC 2.3.3.1). Genes: aarA (STARVERO_01413, A0A5S9NP75)
  oxaloacetate + acetyl-CoA + H2O = citrate + CoA + H(+) [RHEA:16845]
Step 2 of 2: aconitate hydratase (EC 4.2.1.3); 2-methylisocitrate dehydratase (EC 4.2.1.99). Genes: acnA (STARVERO_03370, A0A5S9PQD8)
  citrate = D-threo-isocitrate [RHEA:10336]
  (2S,3R)-3-hydroxybutane-1,2,3-tricarboxylate = 2-methyl-cis-aconitate + H2O [RHEA:17941]

Sub-pathway: succinate from succinyl-CoA (ligase route)
Step 1 of 1: succinate--CoA ligase (ADP-forming) (EC 6.2.1.5); succinate--CoA ligase (GDP-forming) (EC 6.2.1.4). Genes: sucD (STARVERO_03019, A0A5S9PHG8)
  succinate + ATP + CoA = succinyl-CoA + ADP + phosphate [RHEA:17661]
  GTP + succinate + CoA = succinyl-CoA + GDP + phosphate [RHEA:22120]
Step 1 of 1: succinate--CoA ligase (ADP-forming) (EC 6.2.1.5); succinate--CoA ligase (GDP-forming) (EC 6.2.1.4); malate--CoA ligase (EC 6.2.1.9). Genes: sucC (STARVERO_03018, A0A5S9PH53)
  succinate + ATP + CoA = succinyl-CoA + ADP + phosphate [RHEA:17661]
  GTP + succinate + CoA = succinyl-CoA + GDP + phosphate [RHEA:22120]
  (S)-malate + ATP + CoA = (S)-malyl-CoA + ADP + phosphate [RHEA:26193]

Sub-pathway: fumarate from succinate (eukaryal route)
Step 1 of 1: succinate dehydrogenase (EC 1.3.5.1). Genes: sdhB (STARVERO_03218, A0A5S9PLI9), sdhA (STARVERO_03219, A0A5S9PLX4)
  a quinone + succinate = fumarate + a quinol [RHEA:40523]

Sub-pathway: (S)-malate from fumarate
Step 1 of 1: fumarate hydratase (EC 4.2.1.2). Genes: fumC (STARVERO_03121, A0A5S9PKV0)
  (S)-malate = fumarate + H2O [RHEA:12460]

Not placed at a step:
Other members. Genes: STARVERO_03220 (A0A5S9PME0)
